N(7)-methylguanine-tRNA biosynthesis in Thiothrix eikelboomii

Class: tRNA modification. Proteins placed by automatic annotation (unreviewed entries).

Member: tRNA (guanine(46)-N(7))-methyltransferase (EC 2.1.1.33). Genes: trmB (SAMN02745130_02579, A0A1T4X7Q4)
  guanosine(46) in tRNA + S-adenosyl-L-methionine = N(7)-methylguanosine(46) in tRNA + S-adenosyl-L-homocysteine [RHEA:42708]
